Pentose and glucuronate interconversions in Bacteroides finegoldii ERR1022298
Subsystem of AGORA2 Bacteroides finegoldii ERR1022298, a genome-scale metabolic model of Bacteroides finegoldii ERR1022298, version 2.01. It holds 12 reactions and 13 genes.

1. arabinose-5-phosphate isomerase, EC 5.3.1.13
   D-ribulose 5-phosphate(2-) ⇌ D-Arabinose 5-phosphate  (cytosol)
   Genes: ERR1022298.contigs.RAST.CDS.2529
   MetaNetX MNXR300

2. altronate hydrolase, EC 4.2.1.7
   D-Altronate → 2-Dehydro-3-deoxy-D-gluconate + H2O  (cytosol)
   Genes: ERR1022298.contigs.RAST.CDS.3351
   MetaNetX MNXR686

3. 2-dehydro-3-deoxygluconokinase, EC 2.7.1.178, 2.7.1.45
   2-Dehydro-3-deoxy-D-gluconate + ATP → 2-Dehydro-3-deoxy-D-gluconate 6-phosphate + ADP + H+  (cytosol)
   Genes: ERR1022298.contigs.RAST.CDS.3353

4. L-arabinose isomerase, EC 5.3.1.4
   L-arabinose ⇌ L-Ribulose  (cytosol)
   Genes: ERR1022298.contigs.RAST.CDS.3232
   MetaNetX MNXR5440

5. glucuronate isomerase (D-glucuronate), EC 5.3.1.12
   D-glucuronate ⇌ D-Fructuronate  (cytosol)
   Genes: ERR1022298.contigs.RAST.CDS.2214
   MetaNetX MNXR2849

6. Mannonate oxidoreductase, EC 1.1.1.57
   D-Mannonate + NAD+ ⇌ D-Fructuronate + H+ + NADH  (cytosol)
   Genes: ERR1022298.contigs.RAST.CDS.1025 or ERR1022298.contigs.RAST.CDS.3126
   MetaNetX MNXR3421

7. glucuronate isomerase (D-galacturonate), EC 5.3.1.12
   D-Galacturonate ⇌ D-Tagaturonate  (cytosol)
   Genes: ERR1022298.contigs.RAST.CDS.2214
   MetaNetX MNXR84894

8. tagaturonate reductase, EC 1.1.1.58
   D-Altronate + NAD+ ⇌ H+ + NADH + D-Tagaturonate  (cytosol)
   Genes: ERR1022298.contigs.RAST.CDS.2212
   MetaNetX MNXR4977

9. D-mannonate hydrolyase, EC 4.2.1.8
   D-Mannonate → 2-Dehydro-3-deoxy-D-gluconate + H2O  (cytosol)
   Genes: ERR1022298.contigs.RAST.CDS.3125 or ERR1022298.contigs.RAST.CDS.1024
   MetaNetX MNXR3617

10. L-ribulose-phosphate 4-epimerase, EC 5.1.3.4
   L-Ribulose 5-phosphate ⇌ D-xylulose 5-phosphate(2-)  (cytosol)
   Genes: ERR1022298.contigs.RAST.CDS.3233
   MetaNetX MNXR4588

11. Rhamnulokinase, EC 2.7.1.5
   ATP + L-xylulose ⇌ ADP + H+ + L-Xylulose 1-phosphate  (cytosol)
   Genes: ERR1022298.contigs.RAST.CDS.306
   MetaNetX MNXR73818

12. xylose isomerase, EC 5.3.1.5
   aldehydo-D-xylose ⇌ D-xylulose  (cytosol)
   Genes: ERR1022298.contigs.RAST.CDS.1928
   MetaNetX MNXR93714